Citrate cycle (TCA cycle) - Methylobacterium tardum
KEGG pathway mtad00020
Organism: Methylobacterium tardum (Prokaryotes > Bacteria > Alphaproteobacteria > Methylobacterium)
Projected from a reference pathway through KEGG orthologs, so not all of it need apply to this organism.
Class: Metabolism > Carbohydrate metabolism

The citrate cycle (TCA cycle, Krebs cycle) is an important aerobic pathway for the final steps of the oxidation of carbohydrates and fatty acids. The cycle starts with acetyl-CoA, the activated form of acetate, derived from glycolysis and pyruvate oxidation for carbohydrates and from beta oxidation of fatty acids. The two-carbon acetyl group in acetyl-CoA is transferred to the four-carbon compound of oxaloacetate to form the six-carbon compound of citrate. In a series of reactions two carbons in citrate are oxidized to CO2 and the reaction pathway supplies NADH for use in the oxidative phosphorylation and other metabolic processes. The pathway also supplies important precursor metabolites including 2-oxoglutarate. At the end of the cycle the remaining four-carbon part is transformed back to oxaloacetate. According to the genome sequence data, many organisms seem to lack genes for the full cycle, but contain genes for specific segments.

Citrate cycle (TCA cycle, Krebs cycle) (module M00009, complete in this genome)
Step 1: Acetyl-CoA + Oxaloacetate <=> Citrate. Citrate + CoA <=> Acetyl-CoA + H2O + Oxaloacetate (R00351, EC 2.3.3.1). Catalysed by citrate synthase: gltA (M6G65_10885), M6G65_15105.
Step 2: Citrate <=> Isocitrate. Citrate <=> cis-Aconitate + H2O (R01325, EC 4.2.1.3). Catalysed by aconitate hydratase A / 2-methylisocitrate dehydratase: acnA (M6G65_29560). Then: Isocitrate <=> cis-Aconitate + H2O (R01900, EC 4.2.1.3). Catalysed by aconitate hydratase A / 2-methylisocitrate dehydratase: acnA. Alternatively: Citrate <=> Isocitrate (R01324, EC 4.2.1.3). Catalysed by aconitate hydratase A / 2-methylisocitrate dehydratase: acnA.
Step 3: Isocitrate => 2-Oxoglutarate. Isocitrate + NADP+ <=> Oxalosuccinate + NADPH + H+ (R01899, EC 1.1.1.42). Catalysed by isocitrate dehydrogenase: M6G65_33055. Then: Oxalosuccinate <=> 2-Oxoglutarate + CO2 (R00268, EC 1.1.1.42). Catalysed by isocitrate dehydrogenase: M6G65_33055. Alternatively: Isocitrate + NADP+ <=> 2-Oxoglutarate + CO2 + NADPH + H+ (R00267, EC 1.1.1.42). Catalysed by isocitrate dehydrogenase: M6G65_33055.
Step 4: 2-Oxoglutarate + Enzyme N6-(lipoyl)lysine => [Dihydrolipoyllysine-residue succinyltransferase] S-succinyldihydrolipoyllysine. 2-Oxoglutarate + Thiamin diphosphate <=> 3-Carboxy-1-hydroxypropyl-ThPP + CO2 (R00621, EC 1.2.4.2). Catalysed by 2-oxoglutarate dehydrogenase E1 component: M6G65_03610. Then: 3-Carboxy-1-hydroxypropyl-ThPP + Enzyme N6-(lipoyl)lysine <=> [Dihydrolipoyllysine-residue succinyltransferase] S-succinyldihydrolipoyllysine + Thiamin diphosphate (R03316, EC 1.2.4.2). Catalysed by 2-oxoglutarate dehydrogenase E1 component: M6G65_03610. Alternatively: 2-Oxoglutarate + Enzyme N6-(lipoyl)lysine <=> [Dihydrolipoyllysine-residue succinyltransferase] S-succinyldihydrolipoyllysine + CO2 (R01700, EC 1.2.4.2). Catalysed by 2-oxoglutarate dehydrogenase E1 component: M6G65_03610.
Step 5: [Dihydrolipoyllysine-residue succinyltransferase] S-succinyldihydrolipoyllysine <=> Succinyl-CoA + Enzyme N6-(dihydrolipoyl)lysine. Succinyl-CoA + Enzyme N6-(dihydrolipoyl)lysine <=> CoA + [Dihydrolipoyllysine-residue succinyltransferase] S-succinyldihydrolipoyllysine (R02570, EC 2.3.1.61). Catalysed by 2-oxoglutarate dehydrogenase E2 component (dihydrolipoamide succinyltransferase): odhB (M6G65_03620).
Step 6: Enzyme N6-(dihydrolipoyl)lysine <=> Enzyme N6-(lipoyl)lysine. Enzyme N6-(dihydrolipoyl)lysine + NAD+ <=> Enzyme N6-(lipoyl)lysine + NADH + H+ (R07618, EC 1.8.1.4). Catalysed by dihydrolipoyl dehydrogenase: lpdA (M6G65_03630), lpdA (M6G65_03975), lpdA (M6G65_19145), M6G65_29000.
Step 7: Succinyl-CoA <=> Succinate. ATP + Succinate + CoA <=> ADP + Orthophosphate + Succinyl-CoA (R00405, EC 6.2.1.5). Catalysed by succinyl-CoA synthetase alpha subunit: sucD (M6G65_03605); succinyl-CoA synthetase beta subunit: sucC (M6G65_03600).
Step 8: Succinate <=> Fumarate. Quinone + Succinate <=> Hydroquinone + Fumarate (R02164, EC 1.3.5.1). Catalysed by succinate dehydrogenase flavoprotein subunit: sdhA (M6G65_14030); succinate dehydrogenase iron-sulfur subunit: M6G65_14025; succinate dehydrogenase cytochrome b subunit: sdhC (M6G65_14040); succinate dehydrogenase membrane anchor subunit: sdhD (M6G65_14035).
Step 9: Fumarate <=> (S)-Malate. (S)-Malate <=> Fumarate + H2O (R01082, EC 4.2.1.2). Catalysed by fumarate hydratase, class II: fumC (M6G65_23380).
Step 10: (S)-Malate => Oxaloacetate. (S)-Malate + NAD+ <=> Oxaloacetate + NADH + H+ (R00342, EC 1.1.1.37). Catalysed by malate dehydrogenase: mdh (M6G65_03595). Alternatively: (S)-Malate + Quinone <=> Oxaloacetate + Hydroquinone (R00361, EC 1.1.5.4). Catalysed by malate dehydrogenase (quinone): mqo (M6G65_15515).

Pyruvate oxidation, pyruvate => acetyl-CoA (module M00307, complete in this genome)
Step 1: Pyruvate + Thiamin diphosphate => 2-(alpha-Hydroxyethyl)thiamine diphosphate. Pyruvate + Thiamin diphosphate <=> 2-(alpha-Hydroxyethyl)thiamine diphosphate + CO2 (R00014, EC 1.2.4.1). Catalysed by pyruvate dehydrogenase E1 component subunit alpha: pdhA (M6G65_03945); pyruvate dehydrogenase E1 component subunit beta: M6G65_03950; pyruvate dehydrogenase E1 component: mdeB (M6G65_19135).
Step 2: 2-(alpha-Hydroxyethyl)thiamine diphosphate + Enzyme N6-(lipoyl)lysine <=> [Dihydrolipoyllysine-residue acetyltransferase] S-acetyldihydrolipoyllysine + Thiamin diphosphate (R03270, EC 1.2.4.1). Catalysed by pyruvate dehydrogenase E1 component subunit alpha: pdhA; pyruvate dehydrogenase E1 component subunit beta: M6G65_03950; pyruvate dehydrogenase E1 component: mdeB.
Step 3: [Dihydrolipoyllysine-residue acetyltransferase] S-acetyldihydrolipoyllysine <=> Acetyl-CoA + Enzyme N6-(dihydrolipoyl)lysine. Acetyl-CoA + Enzyme N6-(dihydrolipoyl)lysine <=> CoA + [Dihydrolipoyllysine-residue acetyltransferase] S-acetyldihydrolipoyllysine (R02569, EC 2.3.1.12). Catalysed by pyruvate dehydrogenase E2 component (dihydrolipoyllysine-residue acetyltransferase): M6G65_03965, M6G65_19140.
Alternative to steps 1-3: Pyruvate => Acetyl-CoA. Pyruvate + CoA + NAD+ <=> Acetyl-CoA + CO2 + NADH + H+ (R00209, EC 1.2.1.104). Catalysed by pyruvate dehydrogenase E1 component subunit alpha: pdhA; pyruvate dehydrogenase E1 component subunit beta: M6G65_03950; pyruvate dehydrogenase E1 component: mdeB; dihydrolipoyl dehydrogenase: lpdA, M6G65_29000; pyruvate dehydrogenase E2 component (dihydrolipoyllysine-residue acetyltransferase): M6G65_03965, M6G65_19140.
Step 4: Enzyme N6-(dihydrolipoyl)lysine <=> Enzyme N6-(lipoyl)lysine. Reaction R07618 (lpdA, M6G65_29000), as in step 6 of module M00009.

Further reactions
Oxaloacetate => Phosphoenolpyruvate. ATP + Oxaloacetate <=> ADP + Phosphoenolpyruvate + CO2 (R00341, EC 4.1.1.49). Catalysed by phosphoenolpyruvate carboxykinase (ATP): M6G65_32535.

Compounds on the reference map, across all species
Pyruvate; Acetyl-CoA; 2-Oxoglutarate; Oxaloacetate; Succinate; Thiamin diphosphate; Phosphoenolpyruvate; Succinyl-CoA; Fumarate; (S)-Malate; Citrate; Isocitrate; cis-Aconitate; 2-(alpha-Hydroxyethyl)thiamine diphosphate; Oxalosuccinate; 3-Carboxy-1-hydroxypropyl-ThPP; Enzyme N6-(lipoyl)lysine; Enzyme N6-(dihydrolipoyl)lysine; [Dihydrolipoyllysine-residue succinyltransferase] S-succinyldihydrolipoyllysine; [Dihydrolipoyllysine-residue acetyltransferase] S-acetyldihydrolipoyllysine

Modules complete in this genome
Citrate cycle, first carbon oxidation, oxaloacetate => 2-oxoglutarate (M00010)
Citrate cycle, second carbon oxidation, 2-oxoglutarate => oxaloacetate (M00011)
Gluconeogenesis, oxaloacetate => fructose-6P (M00003)
Citrate cycle (TCA cycle, Krebs cycle) (M00009)
Pyruvate oxidation, pyruvate => acetyl-CoA (M00307)

Related pathways
Glycolysis / Gluconeogenesis; Ascorbate and aldarate metabolism; Fatty acid biosynthesis; Fatty acid degradation; Oxidative phosphorylation; Arginine biosynthesis; Alanine, aspartate and glutamate metabolism; Valine, leucine and isoleucine degradation; Tyrosine metabolism; D-Amino acid metabolism; Glyoxylate and dicarboxylate metabolism
